Menaquinone biosynthesis in Sediminihaliea albiluteola

Class: Quinol/quinone metabolism. Proteins placed by automatic annotation (unreviewed entries).

Sub-pathway: menaquinol from 1,4-dihydroxy-2-naphthoate
Step 2 of 2: demethylmenaquinone methyltransferase (EC 2.1.1.163); 2-methoxy-6-polyprenyl-1,4-benzoquinol methylase (EC 2.1.1.201). Genes: ubiE (H2508_12505, A0A7W2TXU5)
  a 2-demethylmenaquinol + S-adenosyl-L-methionine = a menaquinol + S-adenosyl-L-homocysteine + H(+) [RHEA:42640]
  a 2-methoxy-6-(all-trans-polyprenyl)benzene-1,4-diol + S-adenosyl-L-methionine = a 5-methoxy-2-methyl-3-(all-trans-polyprenyl)benzene-1,4-diol + S-adenosyl-L-homocysteine + H(+) [RHEA:28286]

Not placed at a step:
Other members. Genes: H2508_01045 (A0A7W2TTI7)
